Organism: Nocardia ninae NBRC 108245. Proteins placed by automatic annotation (unreviewed entries).

Other members. Genes: glgB (NN4_51770, A0A511MKJ5)

Pathway: glycogen biosynthesis (glycan biosynthesis) in Nocardia ninae NBRC 108245.
